One subsystem of EMBL GEMs Microbacterium indicum DSM 19969, a genome-scale metabolic model of Microbacterium indicum DSM 19969: 8 reactions and 2 genes.
The model file names no subsystems; reactions are grouped by the subsystem or pathway that their identifiers have in BiGG, VMH, KEGG or MetaCyc, so a group may be only a fragment of its pathway.

- O2 + Ethanesulfonate + Flavin mononucleotide reduced → Acetaldehyde + FMN + H+ + H2O + Sulfite in the cytosol. FMN dependent monooxygenase  ethanesulfonate, encoded by WP_029149951.1.
- 4 H+ + 3 NADPH + Sulfite → 3 H2O + Hydrogen sulfide + 3 NADP+ in the cytosol. Sulfite reductase  NADPH2 (EC 1.8.1.2), encoded by WP_084502494.1.
- Methanesulfonate + O2 + Flavin mononucleotide reduced → Formaldehyde + FMN + H+ + H2O + Sulfite in the cytosol. FmnRD dependent monooxygenase  methanesulfonate, encoded by WP_029149951.1.
- O2 + Butanesulfonate + Flavin mononucleotide reduced → Butanal + FMN + H+ + H2O + Sulfite in the cytosol. FMN dependent monooxygenase  butanesulfonate, encoded by WP_029149951.1.
- O2 + Flavin mononucleotide reduced + Hexanesulfonate → FMN + H+ + H2O + Sulfite + Hexanal in the cytosol. FMN dependent monooxygenase  hexanesulfonate, encoded by WP_029149951.1.
- O2 + Taurine + Flavin mononucleotide reduced → FMN + H+ + H2O + Sulfite + Aminoacetaldehyde in the cytosol. FMN dependent monooxygenase  taurine, encoded by WP_029149951.1.
- O2 + Flavin mononucleotide reduced + Sulfoacetate → FMN + Glyoxylate + H+ + H2O + Sulfite in the cytosol. FMN dependent monooxygenase  sulfoacetate, encoded by WP_029149951.1.
- O2 + Flavin mononucleotide reduced + Isethionate → FMN + Glycolaldehyde + H+ + H2O + Sulfite in the cytosol. FMN dependent monooxygenase  isethionate, encoded by WP_029149951.1.

Genes: WP_029149951.1, WP_084502494.1

Subsystem: Phosphate and sulfur